# Glycolysis / Gluconeogenesis - Methanocaldococcus lauensis SG1
KEGG pathway mesa00010
Organism: Methanocaldococcus lauensis SG1 (Prokaryotes > Archaea > Methanobacteriota > Methanocaldococcus)
Derived from the reference map by orthology, which does not show that the pathway is active here.
Class: Metabolism > Carbohydrate metabolism

Glycolysis is the process of converting glucose into pyruvate and generating small amounts of ATP (energy) and NADH (reducing power). It is a central pathway that produces important precursor metabolites: six-carbon compounds of glucose-6P and fructose-6P and three-carbon compounds of glycerone-P, glyceraldehyde-3P, glycerate-3P, phosphoenolpyruvate, and pyruvate. Acetyl-CoA, another important precursor metabolite, is produced by oxidative decarboxylation of pyruvate. When the enzyme genes of this pathway are examined in completely sequenced genomes, the reaction steps of three-carbon compounds from glycerone-P to pyruvate form a conserved core module, which is found in almost all organisms and which sometimes contains operon structures in bacterial genomes. Gluconeogenesis is a synthesis pathway of glucose from noncarbohydrate precursors. It is essentially a reversal of glycolysis with minor variations of alternative paths.

Glycolysis (Embden-Meyerhof pathway), glucose => pyruvate (module M00001, complete in this genome)
(1) alpha-D-Glucose => alpha-D-Glucose 6-phosphate. alpha-D-Glucose + ADP <=> alpha-D-Glucose 6-phosphate + AMP (R09085, EC 2.7.1.147). Catalysed by ADP-dependent phosphofructokinase/glucokinase: pfkC (MLASG1_0234).
(2) alpha-D-Glucose 6-phosphate <=> D-Fructose 6-phosphate (R13199, EC 5.3.1.9). Catalysed by glucose-6-phosphate isomerase: pgi (MLASG1_0235).
(3) D-Fructose 6-phosphate => D-Fructose 1,6-bisphosphate. ADP + D-Fructose 6-phosphate <=> AMP + D-Fructose 1,6-bisphosphate (R05805, EC 2.7.1.146). Catalysed by ADP-dependent phosphofructokinase/glucokinase: pfkC.
(4) D-Fructose 1,6-bisphosphate <=> Glycerone phosphate + D-Glyceraldehyde 3-phosphate (R01068, EC 4.1.2.13). Catalysed by fructose 1,6-bisphosphate aldolase/phosphatase: fbp (MLASG1_1289); fructose-bisphosphate aldolase / 6-deoxy-5-ketofructose 1-phosphate synthase: MLASG1_0429; fructose-bisphosphate aldolase / 2-amino-3,7-dideoxy-D-threo-hept-6-ulosonate synthase: aroA (MLASG1_0944).
(5) Glycerone phosphate <=> D-Glyceraldehyde 3-phosphate. D-Glyceraldehyde 3-phosphate <=> Glycerone phosphate (R01015, EC 5.3.1.1). Catalysed by triosephosphate isomerase (TIM): tpiA (MLASG1_0951).
(6) D-Glyceraldehyde 3-phosphate <=> 3-Phospho-D-glyceroyl phosphate. D-Glyceraldehyde 3-phosphate + Orthophosphate + NAD+ <=> 3-Phospho-D-glyceroyl phosphate + NADH + H+ (R01061, EC 1.2.1.59). Catalysed by glyceraldehyde-3-phosphate dehydrogenase (NAD(P)+) (phosphorylating): gap (MLASG1_0746). Alternatively: D-Glyceraldehyde 3-phosphate + Orthophosphate + NADP+ <=> 3-Phospho-D-glyceroyl phosphate + NADPH + H+ (R01063, EC 1.2.1.59). Catalysed by glyceraldehyde-3-phosphate dehydrogenase (NAD(P)+) (phosphorylating): gap.
(7) 3-Phospho-D-glyceroyl phosphate <=> 3-Phospho-D-glycerate. ATP + 3-Phospho-D-glycerate <=> ADP + 3-Phospho-D-glyceroyl phosphate (R01512, EC 2.7.2.3). Catalysed by phosphoglycerate kinase: pgk (MLASG1_0114).
Alternative to steps 6-7: D-Glyceraldehyde 3-phosphate => 3-Phospho-D-glycerate. D-Glyceraldehyde 3-phosphate + H2O + 2 Oxidized ferredoxin <=> 3-Phospho-D-glycerate + 2 H+ + 2 Reduced ferredoxin (R07159, EC 1.2.7.6). Catalysed by glyceraldehyde-3-phosphate dehydrogenase (ferredoxin): MLASG1_0727.
(8) 3-Phospho-D-glycerate <=> 2-Phospho-D-glycerate. 2-Phospho-D-glycerate <=> 3-Phospho-D-glycerate (R01518, EC 5.4.2.12). Catalysed by 2,3-bisphosphoglycerate-independent phosphoglycerate mutase: apgM (MLASG1_0241), apgM (MLASG1_0353).
(9) 2-Phospho-D-glycerate <=> Phosphoenolpyruvate. 2-Phospho-D-glycerate <=> Phosphoenolpyruvate + H2O (R00658, EC 4.2.1.11). Catalysed by enolase 1/2/3: eno (MLASG1_0042).
(10) Phosphoenolpyruvate => Pyruvate. ATP + Pyruvate <=> ADP + Phosphoenolpyruvate (R00200, EC 2.7.1.40). Catalysed by pyruvate kinase: MLASG1_0798.

Further reactions
D-Fructose 1,6-bisphosphate => D-Fructose 6-phosphate. D-Fructose 1,6-bisphosphate + H2O <=> D-Fructose 6-phosphate + Orthophosphate (R00762, EC 3.1.3.11). Catalysed by fructose 1,6-bisphosphate aldolase/phosphatase: fbp.
Pyruvate <=> Acetyl-CoA. 2 Reduced ferredoxin + Acetyl-CoA + CO2 + 2 H+ <=> 2 Oxidized ferredoxin + Pyruvate + CoA (R01196, EC 1.2.7.1, 1.2.7.11). Catalysed by pyruvate ferredoxin oxidoreductase alpha subunit: porA (MLASG1_1042); pyruvate ferredoxin oxidoreductase beta subunit: porB (MLASG1_1041); pyruvate ferredoxin oxidoreductase delta subunit: porD (MLASG1_1043); pyruvate ferredoxin oxidoreductase gamma subunit: porC (MLASG1_1044); 2-oxoglutarate/2-oxoacid ferredoxin oxidoreductase subunit alpha: korA (MLASG1_1178); 2-oxoglutarate/2-oxoacid ferredoxin oxidoreductase subunit beta: korB (MLASG1_0152).
Enzyme N6-(dihydrolipoyl)lysine <=> Enzyme N6-(lipoyl)lysine. Enzyme N6-(dihydrolipoyl)lysine + NAD+ <=> Enzyme N6-(lipoyl)lysine + NADH + H+ (R07618, EC 1.8.1.4). Catalysed by dihydrolipoyl dehydrogenase: MLASG1_0109.
beta-D-Glucose <=> beta-D-Glucose 6-phosphate. beta-D-Glucose + ADP <=> beta-D-Glucose 6-phosphate + AMP (R09086, EC 2.7.1.147). Catalysed by ADP-dependent phosphofructokinase/glucokinase: pfkC.
alpha-D-Glucose 6-phosphate <=> beta-D-Glucose 6-phosphate (R02739, EC 5.3.1.9). Catalysed by glucose-6-phosphate isomerase: pgi.
alpha-D-Glucose 6-phosphate <=> beta-D-Fructose 6-phosphate (R02740, EC 5.3.1.9). Catalysed by glucose-6-phosphate isomerase: pgi.
Pyruvate <=> Phosphoenolpyruvate. ATP + Pyruvate + H2O <=> AMP + Phosphoenolpyruvate + Orthophosphate (R00199, EC 2.7.9.2). Catalysed by pyruvate, water dikinase: ppsA (MLASG1_1212).
Acetyl-CoA => Acetate. ATP + Acetate + CoA <=> ADP + Acetyl-CoA + Orthophosphate (R00229, EC 6.2.1.13). Catalysed by acetate---CoA ligase (ADP-forming): MLASG1_0928.

Compounds on the reference map, across all species
Pyruvate; Acetyl-CoA; D-Glucose; Acetate; Oxaloacetate; Thiamin diphosphate; Phosphoenolpyruvate; Acetaldehyde; D-Fructose 6-phosphate; D-Glucose 1-phosphate; Glycerone phosphate; D-Glyceraldehyde 3-phosphate; (S)-Lactate; 3-Phospho-D-glycerate; beta-D-Glucose; 3-Phospho-D-glyceroyl phosphate; alpha-D-Glucose; D-Fructose 1,6-bisphosphate; Ethanol; 2-Phospho-D-glycerate; alpha-D-Glucose 6-phosphate; 2,3-Bisphospho-D-glycerate; beta-D-Glucose 6-phosphate; Salicin; 2-(alpha-Hydroxyethyl)thiamine diphosphate; Arbutin; Arbutin 6-phosphate; Salicin 6-phosphate; Enzyme N6-(lipoyl)lysine; Enzyme N6-(dihydrolipoyl)lysine; [Dihydrolipoyllysine-residue acetyltransferase] S-acetyldihydrolipoyllysine

Modules complete in this genome
Glycolysis, core module involving three-carbon compounds (M00002)
Glycolysis (Embden-Meyerhof pathway), glucose => pyruvate (M00001)
Pyruvate oxidation, pyruvate => acetyl-CoA (M00307)

Related pathways
Citrate cycle (TCA cycle); Pentose phosphate pathway; Starch and sucrose metabolism; Pyruvate metabolism; Propanoate metabolism; Carbon fixation by Calvin cycle
